Pathway: Methane metabolism - Guyparkeria halophila
KEGG pathway ghl00680
Organism: Guyparkeria halophila (Prokaryotes > Bacteria > other Gammaproteobacteria > Guyparkeria)
Genes are placed on KEGG's reference pathway by orthology. The organism may not use every step.
Class: Metabolism > Energy metabolism

## Serine biosynthesis, glycerate-3P => serine (module M00020, partly present)
1. 3-Phospho-D-glycerate => 3-Phosphonooxypyruvate. 3-Phospho-D-glycerate + NAD+ <=> 3-Phosphonooxypyruvate + NADH + H+ (R01513, EC 1.1.1.95). Catalysed by D-3-phosphoglycerate dehydrogenase / 2-oxoglutarate reductase: GM160_08350.
2. 3-Phosphonooxypyruvate => O-Phospho-L-serine. O-Phospho-L-serine + 2-Oxoglutarate <=> 3-Phosphonooxypyruvate + L-Glutamate (R04173, EC 2.6.1.52). Catalysed by phosphoserine aminotransferase: serC (GM160_08355).
3. O-Phospho-L-serine => L-Serine. Reaction R00582. No gene is listed for this step.

## Formaldehyde assimilation, xylulose monophosphate pathway (module M00344, partly present)
1. Formaldehyde => Glycerone. Reaction R01440. No gene is listed for this step.
2. Glycerone => Glycerone phosphate. Reaction R01011. No gene is listed for this step.
3. Glycerone phosphate <=> D-Fructose 1,6-bisphosphate. D-Fructose 1,6-bisphosphate <=> Glycerone phosphate + D-Glyceraldehyde 3-phosphate (R01068, EC 4.1.2.13). Catalysed by fructose-bisphosphate aldolase, class I: GM160_07175; fructose-bisphosphate aldolase, class II: GM160_10775.
4. D-Fructose 1,6-bisphosphate => D-Fructose 6-phosphate. D-Fructose 1,6-bisphosphate + H2O <=> D-Fructose 6-phosphate + Orthophosphate (R00762, EC 3.1.3.11). Catalysed by fructose-1,6-bisphosphatase I: GM160_01105.

## Further reactions
- Glycine => L-Serine. 5,10-Methylenetetrahydrofolate + Glycine + H2O <=> Tetrahydrofolate + L-Serine (R00945, EC 2.1.2.1). Catalysed by glycine hydroxymethyltransferase: GM160_02275.
- 2-Phospho-D-glycerate <=> Phosphoenolpyruvate. 2-Phospho-D-glycerate <=> Phosphoenolpyruvate + H2O (R00658, EC 4.2.1.11). Catalysed by enolase 1/2/3: GM160_04740.
- Phosphoenolpyruvate => Oxaloacetate. Orthophosphate + Oxaloacetate <=> H2O + Phosphoenolpyruvate + CO2 (R00345, EC 4.1.1.31). Catalysed by phosphoenolpyruvate carboxylase: GM160_06545.
- Acetate <=> Acetyl phosphate. ATP + Acetate <=> ADP + Acetyl phosphate (R00315, EC 2.7.2.1). Catalysed by acetate kinase: GM160_10405.
- Acetyl phosphate <=> Acetyl-CoA. Acetyl-CoA + Orthophosphate <=> CoA + Acetyl phosphate (R00230, EC 2.3.1.8). Catalysed by phosphate acetyltransferase: GM160_03135.
- Acetate <=> Acetyl-CoA. ATP + Acetate + CoA <=> AMP + Diphosphate + Acetyl-CoA (R00235, EC 6.2.1.1). Catalysed by acetyl-CoA synthetase: acs (GM160_01700).
- L-Serine => 5,10-Methylenetetrahydromethanopterin. L-Serine + 5,6,7,8-Tetrahydromethanopterin <=> 5,10-Methylenetetrahydromethanopterin + Glycine + H2O (R09099, EC 2.1.2.1). Catalysed by glycine hydroxymethyltransferase: GM160_02275.
- 2-Phospho-D-glycerate <=> 3-Phospho-D-glycerate (R01518, EC 5.4.2.12). Catalysed by 2,3-bisphosphoglycerate-independent phosphoglycerate mutase: GM160_00640.
- Pyruvate => Phosphoenolpyruvate. ATP + Pyruvate + H2O <=> AMP + Phosphoenolpyruvate + Orthophosphate (R00199, EC 2.7.9.2). Catalysed by pyruvate, water dikinase: ppsA (GM160_07060).
